Mannose type O-glycan biosynthesis - Micropruina glycogenica
KEGG pathway mgg00515
Organism: Micropruina glycogenica (Prokaryotes > Bacteria > Actinomycetota > Micropruina)
Projected from a reference pathway through KEGG orthologs, so not all of it need apply to this organism.
Class: Metabolism > Glycan biosynthesis and metabolism

Biosynthesis of mammalian O-mannosyl glycans is initiated by the transfer of mannose from mannose-P-Dol to serine or threonine residue, followed by extensions with N-acetylglucosamine (GlcNAc) and galactose (Gal) to generate core M1, M2 and M3 glycans. Core M1 and M2 glycans can then be further attached by fucose residues, sialic acid terminals and sulfatded glucuroinc acid terminals. Core M3 glycan is involved in the synthesis of alpha-dystroglycan, a heavily glycosylated protein found in muscle and brain tissues. Core M3 glycan contains a tandem repeat of ribitol 5-phosphate (Rbo5P) and -alpha3-GlcA-beta3-Xyl- repeating structures. Defects of genes encoding core glycans and modified core M3 glycans are associated with various congenital diseases, such as muscular dystrophies caused by reduced O-mannosylation of alpha-dystroglycan in skeletal muscles.

Reactions:
Dolichyl phosphate D-mannose + [Protein]-L-serine => (Man)1 (Ser/Thr)1. Dolichyl phosphate D-mannose + [Protein]-L-serine <=> Dolichyl phosphate + G13027 (R07620, EC 2.4.1.109). Catalysed by dolichyl-phosphate-mannose-protein mannosyltransferase: MPLG2_3872.
